H2ac25
Organism: Mus musculus (translated from human by orthology)
Modification: phosphorylation
Evidence: text mining, prediction, high-throughput screens or automatic expansion of pathway diagrams; not curated as such by hand; the effect may be indirect
Protein name: Histone H2A type 3

Proteins and sites reported downstream:
1. Atm: Ser1987 [REACH; PMID 12956959, 21147465]
2. H2ax: Ser140 [REACH, Sparser; PMID 20703100, 24096489, 26552700, 32034200, 32662743, 33882408, 35251607]
3. Ntrk1: Tyr499 [REACH; PMID 21184737]
4. Smc3: Ser1083 [REACH; PMID 22743550]
5. Trim28: Ser824 [REACH; PMID 21858151]